Organism: Streptomyces reniochalinae. Proteins placed by automatic annotation (unreviewed entries).

Member: enoyl-[acyl-carrier-protein] reductase (NADH) (EC 1.3.1.9). Genes: DQ392_19580 (A0A367EE67)
  a 2,3-saturated acyl-[ACP] + NAD(+) = a (2E)-enoyl-[ACP] + NADH + H(+) [RHEA:10240]

Pathway: mycolic acid biosynthesis (lipid metabolism) in Streptomyces reniochalinae.
